AMP biosynthesis via salvage pathway in Rosellinia necatrix

Class: Purine metabolism. Proteins placed by automatic annotation (unreviewed entries).

Sub-pathway: AMP from adenine
Step 1 of 1: adenine phosphoribosyltransferase (EC 2.4.2.7). Genes: SAMD00023353_0701950 (A0A1S7UM03)
  AMP + diphosphate = 5-phospho-alpha-D-ribose 1-diphosphate + adenine [RHEA:16609]

Sub-pathway: AMP from adenosine
Step 1 of 1: adenosine kinase (EC 2.7.1.20). Genes: SAMD00023353_1200960 (A0A1W2TLL0)
  adenosine + ATP = AMP + ADP + H(+) [RHEA:20824]
